A KEGG organism pathway
Organism: Brevibacterium casei (Prokaryotes > Bacteria > Actinomycetota > Brevibacterium)
Genes are placed on KEGG's reference pathway by orthology. The organism may not use every step.
Only part of this genome's gene assignments is listed here.

[Reactions]
  Ammonia => L-Glutamine. ATP + L-Glutamate + Ammonia <=> ADP + Orthophosphate + L-Glutamine (R00253, EC 6.3.1.2). Catalysed by glutamine synthetase: I6G59_04195, glnA (I6G59_12445), glnA (I6G59_12460).
  L-Glutamate <=> Ammonia. L-Glutamate + NADP+ + H2O <=> 2-Oxoglutarate + Ammonia + NADPH + H+ (R00248, EC 1.4.1.13). Catalysed by glutamate synthase (NADPH) large chain: gltB (I6G59_13290).
  L-Glutamine => L-Glutamate. 2 L-Glutamate + NADP+ <=> L-Glutamine + 2-Oxoglutarate + NADPH + H+ (R00114, EC 1.4.1.13). Catalysed by glutamate synthase (NADPH) large chain: gltB.
  Formamide => Ammonia + Formate. Formamide + H2O <=> Formate + Ammonia (R00524, EC 3.5.1.49). Catalysed by formamidase: I6G59_05490.

Name of this pathway: Nitrogen metabolism - Brevibacterium casei
KEGG pathway bcau00910
Class: Metabolism > Energy metabolism
